Organism: Brassica rapa
Source: MapMan bin assignment (PLAZA 5.0)

Component SMC1/TTN8 (2):
BraA03t13511Z, BraA09t40218Z

Component SMC3/TTN7 (2):
BraA03t11884Z, BraA04t17638Z

Mitotic-specific Kleisin-type component SCC1 (5):
BraA10t44346Z, BraA02t05316Z, BraA09t40618Z, BraA03t10092Z, BraA04t17054Z

Meiotic-specific Kleisin-type component SYN1 (1):
BraA10t45119Z

Component SCC3 (1):
BraA05t19005Z

MapMan bin: Cell cycle organisation > mitosis and meiosis > sister chromatid separation > cohesin regulator complex
Identifier: 13.3.4.1
Parent bin: Cell cycle organisation > mitosis and meiosis > sister chromatid separation
Child terms with annotated genes: Cell cycle organisation > mitosis and meiosis > sister chromatid separation > cohesin regulator complex > component SMC1/TTN8 (2); Cell cycle organisation > mitosis and meiosis > sister chromatid separation > cohesin regulator complex > component SMC3/TTN7 (2); Cell cycle organisation > mitosis and meiosis > sister chromatid separation > cohesin regulator complex > mitotic-specific Kleisin-type component SCC1 (5); Cell cycle organisation > mitosis and meiosis > sister chromatid separation > cohesin regulator complex > meiotic-specific Kleisin-type component SYN1 (1); Cell cycle organisation > mitosis and meiosis > sister chromatid separation > cohesin regulator complex > component SCC3 (1)
